# Chromatin organisation > DNA methylation > RNA-directed DNA methylation (RdDM) pathway > ribonuclease (RTL2)

Organism: Trifolium pratense
Source: MapMan bin assignment (PLAZA 5.0)

Genes assigned to this bin (2):
- TPR.G13409
- TPR.G1198

Identifier: 12.5.1.12
Parent bin: Chromatin organisation > DNA methylation > RNA-directed DNA methylation (RdDM) pathway
